Organism: Flagellimonas olearia. Proteins placed by automatic annotation (unreviewed entries).

Member: ribonucleoside-diphosphate reductase (EC 1.17.4.1). Genes: DN53_16485 (A0A444VIX4)
  a 2'-deoxyribonucleoside 5'-diphosphate + [thioredoxin]-disulfide + H2O = a ribonucleoside 5'-diphosphate + [thioredoxin]-dithiol [RHEA:23252]
Other members. Genes: DN53_05085 (A0A444VHT1), DN53_16480 (A0A444VIW3)

Pathway: DNA replication (genetic information processing) in Flagellimonas olearia.
